Pathway: Valine, leucine and isoleucine biosynthesis - Paenibacillus hebaui QZ-Y1
KEGG pathway pheb00290
Organism: Paenibacillus hebaui QZ-Y1
Genes are placed on KEGG's reference pathway by orthology. The organism may not use every step.
Only part of this genome's gene assignments is listed here.
Class: Metabolism > Amino acid metabolism

Reactions:
* Pyruvate => (S)-2-Acetolactate. (S)-2-Acetolactate + CO2 <=> 2 Pyruvate (R00226, EC 2.2.1.6). Catalysed by acetolactate synthase I/III small subunit: ilvN (ACR32F_08710).
* 2-Oxobutanoate => (S)-2-Aceto-2-hydroxybutanoate. Pyruvate + 2-Oxobutanoate <=> (S)-2-Aceto-2-hydroxybutanoate + CO2 (R08648, EC 2.2.1.6). Catalysed by acetolactate synthase I/III small subunit: ilvN.
